Response to phosphate deficiency

Organism: Oryza punctata
Source: Plant Reactome R-OPU-9031225; GO: phosphate ion homeostasis (GO:0055062)

Inferred computationally, by protein orthology, from the curated rice pathway; names of forms and residue numbers follow that pathway's proteins.

Parent pathway: Responses to stimuli: abiotic stimuli and stresses

Steps (the source gives no order):

(1) Vesicular trafficking of PT2
Reaction: OPUNC03G03640 [endoplasmic reticulum lumen] -> OPUNC03G03640 [plasma membrane]

(2) Vesicular trafficking of PT8
Reaction: OPUNC10G09900 [endoplasmic reticulum lumen] -> OPUNC10G09900 [plasma membrane]
Activators (+): OPUNC07G05510 [endoplasmic reticulum membrane]

Genes (3): OPUNC03G03640, OPUNC07G05510, OPUNC10G09900